One subsystem of EMBL GEMs Celeribacter neptunius DSM 26471, a genome-scale metabolic model of Celeribacter neptunius DSM 26471: 122 reactions and 44 genes.
The model file names no subsystems; reactions are grouped by the subsystem or pathway that their identifiers have in BiGG, VMH, KEGG or MetaCyc, so a group may be only a fragment of its pathway.

- Acetoacetyl-ACP + H+ + NADPH <-> (3R)-3-Hydroxyacyl-[acyl-carrier protein] + NADP+ in the cytosol. 3-oxoacyl-[acyl-carrier-protein] reductase (n-C4:0) (EC 1.1.1.100), encoded by WP_090056821.1 or WP_090059580.1 or WP_090061439.1.
- (3R)-3-Hydroxyacyl-[acyl-carrier protein] -> But-2-enoyl-[acyl-carrier protein] + H2O in the cytosol. 3-hydroxyacyl-[acyl-carrier-protein] dehydratase (n-C4:0) (EC 4.2.1.58), encoded by WP_090057695.1 or WP_090061833.1.
- But-2-enoyl-[acyl-carrier protein] + H+ + NADH -> Butyryl-ACP (n-C4:0ACP) + NAD+ in the cytosol. Enoyl-[acyl-carrier-protein] reductase (NADH) (n-C4:0) (EC 2.3.1.-), encoded by WP_090058906.1.
- Butyryl-ACP (n-C4:0ACP) + H+ + Malonyl-[acyl-carrier protein] -> 3-Oxohexanoyl-[acyl-carrier protein] + Acyl carrier protein + CO2 in the cytosol. 3-oxoacyl-[acyl-carrier-protein] synthase (n-C6:0) (EC 2.3.1.86), encoded by WP_090056828.1 or WP_090057150.1 or WP_090058213.1 or WP_090061832.1.
- 3-Oxohexanoyl-[acyl-carrier protein] + H+ + NADPH <-> (R)-3-Hydroxyhexanoyl-[acyl-carrier protein] + NADP+ in the cytosol. 3-oxoacyl-[acyl-carrier-protein] reductase (n-C6:0) (EC 2.3.1.86), encoded by WP_090056821.1 or WP_090059580.1 or WP_090061439.1.
- (R)-3-Hydroxyhexanoyl-[acyl-carrier protein] -> H2O + Trans-Hex-2-enoyl-[acyl-carrier protein] in the cytosol. 3-hydroxyacyl-[acyl-carrier-protein] dehydratase (n-C6:0) (EC 4.2.1.59), encoded by WP_090057695.1 or WP_090061833.1.
- H+ + NADH + Trans-Hex-2-enoyl-[acyl-carrier protein] -> Hexanoyl-ACP (n-C6:0ACP) + NAD+ in the cytosol. Enoyl-[acyl-carrier-protein] reductase (NADH) (n-C6:0) (EC 2.3.1.-), encoded by WP_090058906.1.
- H+ + Hexanoyl-ACP (n-C6:0ACP) + Malonyl-[acyl-carrier protein] -> 3-Oxooctanoyl-[acyl-carrier protein] + Acyl carrier protein + CO2 in the cytosol. 3-oxoacyl-[acyl-carrier-protein] synthase (n-C8:0) (EC 2.3.1.86), encoded by WP_090056828.1 or WP_090057150.1 or WP_090058213.1 or WP_090061832.1.
- 3-Oxooctanoyl-[acyl-carrier protein] + H+ + NADPH <-> (R)-3-Hydroxyoctanoyl-[acyl-carrier protein] + NADP+ in the cytosol. 3-oxoacyl-[acyl-carrier-protein] reductase (n-C8:0) (EC 2.3.1.86), encoded by WP_090056821.1 or WP_090059580.1 or WP_090061439.1.
- (R)-3-Hydroxyoctanoyl-[acyl-carrier protein] -> H2O + Trans-Oct-2-enoyl-[acyl-carrier protein] in the cytosol. 3-hydroxyacyl-[acyl-carrier-protein] dehydratase (n-C8:0) (EC 4.2.1.59), encoded by WP_090057695.1 or WP_090061833.1.
- H+ + NADH + Trans-Oct-2-enoyl-[acyl-carrier protein] -> NAD+ + Octanoyl-ACP (n-C8:0ACP) in the cytosol. Enoyl-[acyl-carrier-protein] reductase (NADH) (n-C8:0) (EC 2.3.1.-), encoded by WP_090058906.1.
- H+ + Malonyl-[acyl-carrier protein] + Octanoyl-ACP (n-C8:0ACP) -> 3-Oxodecanoyl-[acyl-carrier protein] + Acyl carrier protein + CO2 in the cytosol. 3-oxoacyl-[acyl-carrier-protein] synthase (n-C10:0) (EC 2.3.1.86), encoded by WP_090056828.1 or WP_090057150.1 or WP_090058213.1 or WP_090061832.1.
- 3-Oxodecanoyl-[acyl-carrier protein] + H+ + NADPH <-> (R)-3-Hydroxydecanoyl-[acyl-carrier protein] + NADP+ in the cytosol. 3-oxoacyl-[acyl-carrier-protein] reductase (n-C10:0) (EC 2.3.1.86), encoded by WP_090056821.1 or WP_090059580.1 or WP_090061439.1.
- (R)-3-Hydroxydecanoyl-[acyl-carrier protein] -> H2O + Trans-Dec-2-enoyl-[acyl-carrier protein] in the cytosol. 3-hydroxyacyl-[acyl-carrier-protein] dehydratase (n-C10:0) (EC 4.2.1.59), encoded by WP_090057695.1 or WP_090061833.1.
- H+ + NADH + Trans-Dec-2-enoyl-[acyl-carrier protein] -> Decanoyl-ACP (n-C10:0ACP) + NAD+ in the cytosol. Enoyl-[acyl-carrier-protein] reductase (NADH) (n-C10:0) (EC 2.3.1.-), encoded by WP_090058906.1.
- Decanoyl-ACP (n-C10:0ACP) + H+ + Malonyl-[acyl-carrier protein] -> 3-Oxododecanoyl-[acyl-carrier protein] + Acyl carrier protein + CO2 in the cytosol. 3-oxoacyl-[acyl-carrier-protein] synthase (n-C12:0) (EC 2.3.1.86), encoded by WP_090056828.1 or WP_090057150.1 or WP_090058213.1 or WP_090061832.1.
- 3-Oxododecanoyl-[acyl-carrier protein] + H+ + NADPH <-> (R)-3-Hydroxydodecanoyl-[acyl-carrier protein] + NADP+ in the cytosol. 3-oxoacyl-[acyl-carrier-protein] reductase (n-C12:0) (EC 2.3.1.86), encoded by WP_090056821.1 or WP_090059580.1 or WP_090061439.1.
- (R)-3-Hydroxydodecanoyl-[acyl-carrier protein] -> H2O + Trans-Dodec-2-enoyl-[acyl-carrier protein] in the cytosol. 3-hydroxyacyl-[acyl-carrier-protein] dehydratase (n-C12:0) (EC 4.2.1.59), encoded by WP_090057695.1 or WP_090061833.1.
- H+ + NADH + Trans-Dodec-2-enoyl-[acyl-carrier protein] -> Dodecanoyl-ACP (n-C12:0ACP) + NAD+ in the cytosol. Enoyl-[acyl-carrier-protein] reductase (NADH) (n-C12:0) (EC 2.3.1.-), encoded by WP_090058906.1.
- Dodecanoyl-ACP (n-C12:0ACP) + H+ + Malonyl-[acyl-carrier protein] -> 3-Oxotetradecanoyl-[acyl-carrier protein] + Acyl carrier protein + CO2 in the cytosol. 3-oxoacyl-[acyl-carrier-protein] synthase (n-C14:0) (EC 2.3.1.86), encoded by WP_090056828.1 or WP_090057150.1 or WP_090058213.1 or WP_090061832.1.
- 3-Oxotetradecanoyl-[acyl-carrier protein] + H+ + NADPH <-> (R)-3-Hydroxytetradecanoyl-[acyl-carrier protein] + NADP+ in the cytosol. 3-oxoacyl-[acyl-carrier-protein] reductase (n-C14:0) (EC 2.3.1.86), encoded by WP_090056821.1 or WP_090059580.1 or WP_090061439.1.
- (R)-3-Hydroxytetradecanoyl-[acyl-carrier protein] -> H2O + Trans-Tetradec-2-enoyl-[acyl-carrier protein] in the cytosol. 3-hydroxyacyl-[acyl-carrier-protein] dehydratase (n-C14:0) (EC 4.2.1.59), encoded by WP_090057695.1 or WP_090061833.1.
- H+ + NADH + Trans-Tetradec-2-enoyl-[acyl-carrier protein] -> Myristoyl-ACP (n-C14:0ACP) + NAD+ in the cytosol. Enoyl-[acyl-carrier-protein] reductase (NADH) (n-C14:0) (EC 2.3.1.-), encoded by WP_090058906.1.
- H+ + Malonyl-[acyl-carrier protein] + Myristoyl-ACP (n-C14:0ACP) -> 3-Oxohexadecanoyl-[acyl-carrier protein] + Acyl carrier protein + CO2 in the cytosol. 3-oxoacyl-[acyl-carrier-protein] synthase (n-C16:0) (EC 2.3.1.86), encoded by WP_090056828.1 or WP_090057150.1 or WP_090058213.1 or WP_090061832.1.
- 3-Oxohexadecanoyl-[acyl-carrier protein] + H+ + NADPH <-> R-3-hydroxypalmitoyl-[acyl-carrier protein] + NADP+ in the cytosol. 3-oxoacyl-[acyl-carrier-protein] reductase (n-C16:0) (EC 2.3.1.86), encoded by WP_090056821.1 or WP_090059580.1 or WP_090061439.1.
- R-3-hydroxypalmitoyl-[acyl-carrier protein] -> H2O + Trans-Hexadec-2-enoyl-[acyl-carrier protein] in the cytosol. 3-hydroxyacyl-[acyl-carrier-protein] dehydratase (n-C16:0) (EC 4.2.1.59), encoded by WP_090057695.1 or WP_090061833.1.
- H+ + NADH + Trans-Hexadec-2-enoyl-[acyl-carrier protein] -> NAD+ + Palmitoyl-ACP (n-C16:0ACP) in the cytosol. Enoyl-[acyl-carrier-protein] reductase (NADH) (n-C16:0) (EC 1.3.1.9), encoded by WP_090058906.1.
- H+ + Malonyl-[acyl-carrier protein] + Palmitoyl-ACP (n-C16:0ACP) -> 3-Oxooctadecanoyl-[acyl-carrier protein] + Acyl carrier protein + CO2 in the cytosol. 3-oxoacyl-[acyl-carrier-protein] synthase (n-C18:0) (EC 2.3.1.41), encoded by WP_090056828.1 or WP_090057150.1 or WP_090058213.1 or WP_090061832.1.
- 3-Oxooctadecanoyl-[acyl-carrier protein] + H+ + NADPH <-> (R)-3-Hydroxyoctadecanoyl-[acyl-carrier protein] + NADP+ in the cytosol. 3-oxoacyl-[acyl-carrier-protein] reductase (n-C18:0) (EC 1.1.1.100), encoded by WP_090056821.1 or WP_090059580.1 or WP_090061439.1.
- (R)-3-Hydroxyoctadecanoyl-[acyl-carrier protein] -> H2O + Trans-octadec-2-enoyl-[acyl-carrier protein] in the cytosol. 3-hydroxyacyl-[acyl-carrier-protein] dehydratase (n-C18:0) (EC 4.2.1.61), encoded by WP_090057695.1 or WP_090061833.1.
- H+ + NADH + Trans-octadec-2-enoyl-[acyl-carrier protein] -> NAD+ + Octadecanoyl-ACP (n-C18:0ACP) in the cytosol. Enoyl-[acyl-carrier-protein] reductase (NADH) (n-C18:0) (EC 1.3.1.9), encoded by WP_090058906.1.
- H+ + NADPH + Trans-octadec-2-enoyl-[acyl-carrier protein] -> NADP+ + Octadecanoyl-ACP (n-C18:0ACP) in the cytosol. Enoyl-[acyl-carrier-protein] reductase (NADPH) (n-C18:0) (EC 1.3.1.10), encoded by WP_090058906.1 or WP_090061831.1.
- Acyl carrier protein + ATP + Tetradecanoate (n-C14:0) -> AMP + Myristoyl-ACP (n-C14:0ACP) + Diphosphate in the cytosol. Acyl-[acyl-carrier-protein] synthetase (n-C14:0) (EC 6.2.1.20), encoded by WP_090059536.1.
- Acyl carrier protein + ATP + Tetradecenoate (n-C14:1) -> AMP + Diphosphate + Cis-tetradec-7-enoyl-[acyl-carrier protein] (n-C14:1) in the cytosol. Acyl-[acyl-carrier-protein] synthetase  (n-C14:1) (EC 6.2.1.20), encoded by WP_090059536.1.
- H+ + Malonyl-[acyl-carrier protein] + Cis-tetradec-7-enoyl-[acyl-carrier protein] (n-C14:1) -> 3-oxo-cis-palm-9-eoyl-[acyl-carrier protein] + Acyl carrier protein + CO2 in the cytosol. 3-oxoacyl-[acyl-carrier-protein] synthase (n-C16:1) (EC 2.3.1.41), encoded by WP_090056828.1 or WP_090057150.1 or WP_090058213.1 or WP_090061832.1.
- 3-oxo-cis-palm-9-eoyl-[acyl-carrier protein] + H+ + NADPH -> (R)-3-hydroxy-cis-palm-9-eoyl-[acyl-carrier protein] + NADP+ in the cytosol. 3-oxoacyl-[acyl-carrier-protein] reductase (n-C16:1) (EC 1.1.1.100), encoded by WP_090056821.1 or WP_090059580.1 or WP_090061439.1.
- (R)-3-hydroxy-cis-palm-9-eoyl-[acyl-carrier protein] -> H2O + Trans-3-cis-9-palmitoleoyl-[acyl-carrier protein] in the cytosol. 3-hydroxyacyl-[acyl-carrier-protein] dehydratase (n-C16:1) (EC 4.2.1.61), encoded by WP_090057695.1 or WP_090061833.1.
- H+ + NADH + Trans-3-cis-9-palmitoleoyl-[acyl-carrier protein] -> Cis-hexadec-9-enoyl-[acyl-carrier protein] (n-C16:1) + NAD+ in the cytosol. Enoyl-[acyl-carrier-protein] reductase (NADH) (n-C16:1) (EC 1.3.1.9), encoded by WP_090058906.1.
- H+ + Cis-hexadec-9-enoyl-[acyl-carrier protein] (n-C16:1) + Malonyl-[acyl-carrier protein] -> 3-oxo-cis-vacc-11-enoyl-[acyl-carrier protein] + Acyl carrier protein + CO2 in the cytosol. 3-oxoacyl-[acyl-carrier-protein] synthase (n-C18:1) (EC 2.3.1.179), encoded by WP_090056828.1 or WP_090057150.1 or WP_090058213.1 or WP_090061832.1.
- 3-oxo-cis-vacc-11-enoyl-[acyl-carrier protein] + H+ + NADPH -> (R)-3-hydroxy-cis-vacc-11-enoyl-[acyl-carrier protein] + NADP+ in the cytosol. 3-oxoacyl-[acyl-carrier-protein] reductase (n-C18:1) (EC 1.1.1.100), encoded by WP_090056821.1 or WP_090059580.1 or WP_090061439.1.
- (R)-3-hydroxy-cis-vacc-11-enoyl-[acyl-carrier protein] -> H2O + Trans-3-cis-11-vacceoyl-[acyl-carrier protein] in the cytosol. 3-hydroxyacyl-[acyl-carrier-protein] dehydratase (n-C18:1) (EC 4.2.1.61), encoded by WP_090057695.1 or WP_090061833.1.
- H+ + NADH + Trans-3-cis-11-vacceoyl-[acyl-carrier protein] -> NAD+ + Cis-octadec-11-enoyl-[acyl-carrier protein] (n-C18:1) in the cytosol. Enoyl-[acyl-carrier-protein] reductase (NADH) (n-C18:1) (EC 1.3.1.9), encoded by WP_090058906.1.
- H+ + NADPH + Trans-3-cis-11-vacceoyl-[acyl-carrier protein] -> NADP+ + Cis-octadec-11-enoyl-[acyl-carrier protein] (n-C18:1) in the cytosol. Enoyl-[acyl-carrier-protein] reductase (NADPH) (n-C18:1) (EC 1.3.1.10), encoded by WP_090058906.1 or WP_090061831.1.
- Acyl carrier protein + ATP + Hexadecanoate (n-C16:0) -> AMP + Palmitoyl-ACP (n-C16:0ACP) + Diphosphate in the cytosol. Acyl-[acyl-carrier-protein] synthetase  (n-C16:0) (EC 6.2.1.20), encoded by WP_090059536.1.
- Acyl carrier protein + ATP + Hexadecenoate (n-C16:1) -> AMP + Cis-hexadec-9-enoyl-[acyl-carrier protein] (n-C16:1) + Diphosphate in the cytosol. Acyl-[acyl-carrier-protein] synthetase  (n-C16:1), encoded by WP_090059536.1.
- Acyl carrier protein + ATP + Octadecenoate (n-C18:1) -> AMP + Cis-octadec-11-enoyl-[acyl-carrier protein] (n-C18:1) + Diphosphate in the cytosol. Acyl-[acyl-carrier-protein] synthetase  (n-C18:1), encoded by WP_090059536.1.
- Acyl carrier protein + ATP + Octadecanoate (n-C18:0) -> AMP + Octadecanoyl-ACP (n-C18:0ACP) + Diphosphate in the cytosol. Acyl-[acyl-carrier-protein] synthetase  (n-C18:0) (EC 6.2.1.20), encoded by WP_090059536.1.
- Acyl carrier protein + ATP + Dodecanoate (n-C12:0) -> AMP + Dodecanoyl-ACP (n-C12:0ACP) + Diphosphate in the cytosol. Acyl-[acyl-carrier-protein] synthetase  (n-C12:0) (EC 6.2.1.), encoded by WP_090059536.1.
- Acyl carrier protein + ATP + Octanoate (n-C8:0) -> AMP + Octanoyl-ACP (n-C8:0ACP) + Diphosphate in the cytosol. Acyl-[acyl-carrier-protein] synthetase  (n-C8:0) (EC 6.2.1.), encoded by WP_090059536.1.
- H2O + Octanoyl-ACP (n-C8:0ACP) -> Acyl carrier protein + H+ + Octanoate (n-C8:0) in the cytosol. Fatty-acyl-ACP hydrolase (EC 3.1.2.21), no gene assigned.
- H+ + NADPH + Trans-3-cis-9-palmitoleoyl-[acyl-carrier protein] -> Cis-hexadec-9-enoyl-[acyl-carrier protein] (n-C16:1) + NADP+ in the cytosol. Enoyl-[acyl-carrier-protein] reductase (NADPH) (n-C16:1) (EC 1.3.1.10), encoded by WP_090058906.1 or WP_090061831.1.
- H+ + NADPH + Trans-Hexadec-2-enoyl-[acyl-carrier protein] -> NADP+ + Palmitoyl-ACP (n-C16:0ACP) in the cytosol. Enoyl-[acyl-carrier-protein] reductase (NADPH) (n-C16:0) (EC 1.3.1.10), encoded by WP_090058906.1 or WP_090061831.1.
- H+ + NADPH + Trans-Tetradec-2-enoyl-[acyl-carrier protein] -> Myristoyl-ACP (n-C14:0ACP) + NADP+ in the cytosol. Enoyl-[acyl-carrier-protein] reductase (NADPH) (n-C14:0) (EC 2.3.1.86), encoded by WP_090058906.1 or WP_090061831.1.
- H+ + NADPH + Trans-Dodec-2-enoyl-[acyl-carrier protein] -> Dodecanoyl-ACP (n-C12:0ACP) + NADP+ in the cytosol. Enoyl-[acyl-carrier-protein] reductase (NADPH) (n-C12:0) (EC 2.3.1.86), encoded by WP_090058906.1 or WP_090061831.1.
- H+ + NADPH + Trans-Dec-2-enoyl-[acyl-carrier protein] -> Decanoyl-ACP (n-C10:0ACP) + NADP+ in the cytosol. Enoyl-[acyl-carrier-protein] reductase (NADPH) (n-C10:0) (EC 2.3.1.86), encoded by WP_090058906.1 or WP_090061831.1.
- Trans-Dec-2-enoyl-[acyl-carrier protein] <-> Cis-dec-3-enoyl-[acyl-carrier protein] (n-C10:1) in the cytosol. Trans-2-decenoyl-ACP isomerase, encoded by WP_090057695.1 or WP_090061833.1.
- Cis-dec-3-enoyl-[acyl-carrier protein] (n-C10:1) + H+ + Malonyl-[acyl-carrier protein] -> 3-oxo-cis-dodec-5-enoyl-[acyl-carrier protein] + Acyl carrier protein + CO2 in the cytosol. 3-oxoacyl-[acyl-carrier-protein] synthase (n-C12:1) (EC 2.3.1.41), encoded by WP_090056828.1 or WP_090057150.1 or WP_090058213.1 or WP_090061832.1.
- 3-oxo-cis-dodec-5-enoyl-[acyl-carrier protein] + H+ + NADPH -> (R)-3-hydroxy-cis-dodec-5-enoyl-[acyl-carrier protein] + NADP+ in the cytosol. 3-oxoacyl-[acyl-carrier-protein] reductase (n-C12:1) (EC 1.1.1.100), encoded by WP_090056821.1 or WP_090059580.1 or WP_090061439.1.
- (R)-3-hydroxy-cis-dodec-5-enoyl-[acyl-carrier protein] -> H2O + Trans-3-cis-5-dodecenoyl-[acyl-carrier protein] in the cytosol. 3-hydroxyacyl-[acyl-carrier-protein] dehydratase (n-C12:1) (EC 4.2.1.61), encoded by WP_090057695.1 or WP_090061833.1.
- H+ + NADH + Trans-3-cis-5-dodecenoyl-[acyl-carrier protein] -> Cis-dodec-5-enoyl-[acyl-carrier protein] (n-C12:1) + NAD+ in the cytosol. Enoyl-[acyl-carrier-protein] reductase (NADH) (n-C12:1) (EC 1.3.1.9), encoded by WP_090058906.1.
- Cis-dodec-5-enoyl-[acyl-carrier protein] (n-C12:1) + H+ + Malonyl-[acyl-carrier protein] -> 3-oxo-cis-myristol-7-eoyl-[acyl-carrier protein] + Acyl carrier protein + CO2 in the cytosol. 3-oxoacyl-[acyl-carrier-protein] synthase (n-C14:1) (EC 2.3.1.41), encoded by WP_090056828.1 or WP_090057150.1 or WP_090058213.1 or WP_090061832.1.
- 3-oxo-cis-myristol-7-eoyl-[acyl-carrier protein] + H+ + NADPH -> (R)-3-hydroxy-cis-myristol-7-eoyl-[acyl-carrier protein] + NADP+ in the cytosol. 3-oxoacyl-[acyl-carrier-protein] reductase (n-C14:1) (EC 1.1.1.100), encoded by WP_090056821.1 or WP_090059580.1 or WP_090061439.1.
- (R)-3-hydroxy-cis-myristol-7-eoyl-[acyl-carrier protein] -> H2O + Trans-3-cis-7-myristoleoyl-[acyl-carrier protein] in the cytosol. 3-hydroxyacyl-[acyl-carrier-protein] dehydratase (n-C14:1) (EC 4.2.1.61), encoded by WP_090057695.1 or WP_090061833.1.
- H+ + NADH + Trans-3-cis-7-myristoleoyl-[acyl-carrier protein] -> NAD+ + Cis-tetradec-7-enoyl-[acyl-carrier protein] (n-C14:1) in the cytosol. Enoyl-[acyl-carrier-protein] reductase (NADH) (n-C14:1) (EC 1.3.1.9), encoded by WP_090058906.1.
- H+ + NADPH + Trans-3-cis-7-myristoleoyl-[acyl-carrier protein] -> NADP+ + Cis-tetradec-7-enoyl-[acyl-carrier protein] (n-C14:1) in the cytosol. Enoyl-[acyl-carrier-protein] reductase (NADPH) (n-C14:1) (EC 1.3.1.10), encoded by WP_090058906.1 or WP_090061831.1.
- H+ + NADPH + Trans-3-cis-5-dodecenoyl-[acyl-carrier protein] -> Cis-dodec-5-enoyl-[acyl-carrier protein] (n-C12:1) + NADP+ in the cytosol. Enoyl-[acyl-carrier-protein] reductase (NADPH) (n-C12:1) (EC 1.3.1.10), encoded by WP_090058906.1 or WP_090061831.1.
- H+ + NADPH + Trans-Oct-2-enoyl-[acyl-carrier protein] -> NADP+ + Octanoyl-ACP (n-C8:0ACP) in the cytosol. Enoyl-[acyl-carrier-protein] reductase (NADPH) (n-C8:0) (EC 2.3.1.86), encoded by WP_090058906.1 or WP_090061831.1.
- H+ + NADPH + Trans-Hex-2-enoyl-[acyl-carrier protein] -> Hexanoyl-ACP (n-C6:0ACP) + NADP+ in the cytosol. Enoyl-[acyl-carrier-protein] reductase (NADPH) (n-C6:0) (EC 2.3.1.86), encoded by WP_090058906.1 or WP_090061831.1.
- But-2-enoyl-[acyl-carrier protein] + H+ + NADPH -> Butyryl-ACP (n-C4:0ACP) + NADP+ in the cytosol. Enoyl-[acyl-carrier-protein] reductase (NADPH) (n-C4:0) (EC 2.3.1.86), encoded by WP_090058906.1 or WP_090061831.1.
- 2 D-Alanine + ATP <-> ADP + D-Alanyl-D-alanine + H+ + Phosphate in the cytosol. D-alanine-D-alanine ligase (reversible) (EC 6.3.2.4), encoded by WP_090059772.1.
- D-Alanyl-D-alanine + ATP + UDP-N-acetylmuramoyl-L-alanyl-D-gamma-glutamyl-meso-2,6-diaminopimelate -> ADP + H+ + Phosphate + UDP-N-acetylmuramoyl-L-alanyl-D-glutamyl-meso-2,6-diaminopimeloyl-D-alanyl-D-alanine in the cytosol. UDP-N-acetylmuramoyl-L-alanyl-D-glutamyl-meso-2,6-diaminopimeloyl-D-alanyl-D-alanine synthetase (EC 6.3.2.10), encoded by WP_090059811.1.
- Undecaprenyl phosphate + UDP-N-acetylmuramoyl-L-alanyl-D-glutamyl-meso-2,6-diaminopimeloyl-D-alanyl-D-alanine -> Undecaprenyl-diphospho-N-acetylmuramoyl-L-alanyl-D-glutamyl-meso-2,6-diaminopimeloyl-D-alanyl-D-alanine + UMP in the cytosol. Phospho-N-acetylmuramoyl-pentapeptide-transferase (meso-2,6-diaminopimelate) (EC 2.7.8.13), encoded by WP_090059809.1.
- UDP-N-acetyl-D-glucosamine + Undecaprenyl-diphospho-N-acetylmuramoyl-L-alanyl-D-glutamyl-meso-2,6-diaminopimeloyl-D-alanyl-D-alanine -> H+ + Undecaprenyl-diphospho-N-acetylmuramoyl-(N-acetylglucosamine)-L-ala-D-glu-meso-2,6-diaminopimeloyl-D-ala-D-ala + UDP in the cytosol. UDP-N-acetylglucosamine-N-acetylmuramyl-(pentapeptide)pyrophosphoryl-undecaprenol N-acetylglucosamine transferase (EC 2.4.1.227), encoded by WP_090059785.1.
- Ethanolamine -> Acetaldehyde + Ammonium in the cytosol. Ethanolamine ammonia-lyase (EC 4.3.1.7), encoded by WP_090059347.1 and WP_090059349.1.
- ATP [cytosol] + CoA [cytosol] + Decanoate (n-C10:0) [periplasm] + H+ [periplasm] -> AMP [cytosol] + Decanoyl-CoA (n-C10:0CoA) [cytosol] + H+ [cytosol] + Diphosphate [cytosol]. Fatty-acid-CoA ligase (decanoate transport via vectoral Co-A coupling), encoded by WP_090060654.1 or WP_090061464.1.
- ATP [cytosol] + CoA [cytosol] + Dodecanoate (n-C12:0) [periplasm] + H+ [periplasm] -> AMP [cytosol] + Dodecanoyl-CoA (n-C12:0CoA) [cytosol] + H+ [cytosol] + Diphosphate [cytosol]. Fatty-acid-CoA ligase (dodecanoate transport via vectoral Co-A coupling), encoded by WP_090060654.1 or WP_090061464.1.
- ATP [cytosol] + CoA [cytosol] + H+ [periplasm] + Tetradecanoate (n-C14:0) [periplasm] -> AMP [cytosol] + H+ [cytosol] + Diphosphate [cytosol] + Tetradecanoyl-CoA (n-C14:0CoA) [cytosol]. Fatty-acid-CoA ligase (tetradecanoate transport via vectoral Co-A coupling), encoded by WP_090060654.1 or WP_090061464.1.
- H2O + Tetradecanoyl-CoA (n-C14:0CoA) -> CoA + H+ + Tetradecanoate (n-C14:0) in the cytosol. Fatty-acid-CoA thioesterase (tetradecanoate) (EC 3.1.2.2), encoded by WP_090060281.1.
- ATP [cytosol] + CoA [cytosol] + H+ [periplasm] + Tetradecenoate (n-C14:1) [periplasm] -> AMP [cytosol] + H+ [cytosol] + Diphosphate [cytosol] + Tetradecenoyl-CoA (n-C14:1CoA) [cytosol]. Fatty-acid-CoA ligase (tetradecenoate transport via vectoral Co-A coupling), encoded by WP_090061464.1.
- ATP [cytosol] + CoA [cytosol] + H+ [periplasm] + Hexadecanoate (n-C16:0) [periplasm] -> AMP [cytosol] + H+ [cytosol] + Palmitoyl-CoA (n-C16:0CoA) [cytosol] + Diphosphate [cytosol]. Fatty-acid-CoA ligase (hexadecanoate transport via vectoral Co-A coupling), encoded by WP_090060654.1 or WP_090061464.1.
- H2O + Palmitoyl-CoA (n-C16:0CoA) -> CoA + H+ + Hexadecanoate (n-C16:0) in the cytosol. Fatty-acid-CoA thioesterase (hexadecanoate) (EC 3.1.2.22), encoded by WP_090060281.1.
- ATP [cytosol] + CoA [cytosol] + H+ [periplasm] + Hexadecenoate (n-C16:1) [periplasm] -> AMP [cytosol] + H+ [cytosol] + Hexadecenoyl-CoA (n-C16:1CoA) [cytosol] + Diphosphate [cytosol]. Fatty-acid-CoA ligase (hexadecenoate transport via vectoral Co-A coupling), encoded by WP_090061464.1.
- H2O + Hexadecenoyl-CoA (n-C16:1CoA) -> CoA + H+ + Hexadecenoate (n-C16:1) in the cytosol. Fatty-acid-CoA thioesterase (hexadecenoate), encoded by WP_090060281.1.
- ATP [cytosol] + CoA [cytosol] + H+ [periplasm] + Octadecanoate (n-C18:0) [periplasm] -> AMP [cytosol] + H+ [cytosol] + Diphosphate [cytosol] + Stearoyl-CoA (n-C18:0CoA) [cytosol]. Fatty-acid-CoA ligase (octadecanoate transport via vectoral Co-A coupling), encoded by WP_090061464.1.
- ATP [cytosol] + CoA [cytosol] + H+ [periplasm] + Octadecenoate (n-C18:1) [periplasm] -> AMP [cytosol] + H+ [cytosol] + Octadecenoyl-CoA (n-C18:1CoA) [cytosol] + Diphosphate [cytosol]. Fatty-acid-CoA ligase (octadecenoate transport via vectoral Co-A coupling), encoded by WP_090061464.1.
- ATP [cytosol] + CoA [cytosol] + H+ [periplasm] + Hexanoate (n-C6:0) [periplasm] -> AMP [cytosol] + H+ [cytosol] + Hexanoyl-CoA (n-C6:0CoA) [cytosol] + Diphosphate [cytosol]. Fatty-acid-CoA ligase (hexanoate transport via vectoral Co-A coupling), encoded by WP_090060654.1 or WP_090061464.1.
- ATP [cytosol] + CoA [cytosol] + H+ [periplasm] + Octanoate (n-C8:0) [periplasm] -> AMP [cytosol] + H+ [cytosol] + Octanoyl-CoA (n-C8:0CoA) [cytosol] + Diphosphate [cytosol]. Fatty-acid-CoA ligase (octanoate transport via vectoral Co-A coupling), encoded by WP_090060654.1 or WP_090061464.1.
- Acetyl-CoA + D-Glucosamine 1-phosphate -> N-Acetyl-D-glucosamine 1-phosphate + CoA + H+ in the cytosol. Glucosamine-1-phosphate N-acetyltransferase (EC 2.3.1.157), encoded by WP_090056033.1.
- N-Acetyl-D-glucosamine 1-phosphate + H+ + UTP -> Diphosphate + UDP-N-acetyl-D-glucosamine in the cytosol. UDP-N-acetylglucosamine diphosphorylase (EC 2.7.7.23), encoded by WP_090056033.1.
- Phosphoenolpyruvate + UDP-N-acetyl-D-glucosamine -> Phosphate + UDP-N-acetyl-3-O-(1-carboxyvinyl)-D-glucosamine in the cytosol. UDP-N-acetylglucosamine 1-carboxyvinyltransferase (EC 2.5.1.7), encoded by WP_090061411.1.
- H+ + NADPH + UDP-N-acetyl-3-O-(1-carboxyvinyl)-D-glucosamine -> NADP+ + UDP-N-acetylmuramate in the cytosol. UDP-N-acetylenolpyruvoylglucosamine reductase (EC 1.3.1.98), encoded by WP_090060122.1 or WP_090061908.1.
- L-Alanine + ATP + UDP-N-acetylmuramate -> ADP + H+ + Phosphate + UDP-N-acetylmuramoyl-L-alanine in the cytosol. UDP-N-acetylmuramoyl-L-alanine synthetase (EC 6.3.2.8), encoded by WP_090059783.1.
- ATP + D-Glutamate + UDP-N-acetylmuramoyl-L-alanine -> ADP + H+ + Phosphate + UDP-N-acetylmuramoyl-L-alanyl-D-glutamate in the cytosol. UDP-N-acetylmuramoyl-L-alanyl-D-glutamate synthetase (EC 6.3.2.9), encoded by WP_090059803.1.
- Meso-2,6-Diaminoheptanedioate + ATP + UDP-N-acetylmuramoyl-L-alanyl-D-glutamate -> ADP + H+ + Phosphate + UDP-N-acetylmuramoyl-L-alanyl-D-gamma-glutamyl-meso-2,6-diaminopimelate in the cytosol. UDP-N-acetylmuramoyl-L-alanyl-D-glutamyl-meso-2,6-diaminopimelate synthetase (EC 6.3.2.13), encoded by WP_090059813.1.
- CTP + D-Glucose 1-phosphate + H+ <-> Diphosphate + CDP-glucose in the cytosol. Alpha-D-glucose cytidylyltransferase (EC 2.7.7.33), no gene assigned.
- CDP-glucose -> H2O + CDP-4-dehydro-6-deoxy-D-glucose in the cytosol. CDP glucose 4 6 dehydratase (EC 4.2.1.45), no gene assigned.
- H+ + NADH + CDP-4-dehydro-6-deoxy-D-glucose -> H2O + NAD+ + CDP-4-dehydro-3-6-dideoxy-D-glucose in the cytosol. CDP 4 dehydro 6 deoxyglucose reductase, no gene assigned.
- H+ + NADH + CDP-4-dehydro-3-6-dideoxy-D-glucose -> NAD+ + CDP-abequose in the cytosol. CDP abequose synthase, no gene assigned.
- CDP-abequose + Undecaprenyl diphosphate galactose-rhamnose-mannose -> CDP + H+ + Undecaprenyl diphosphate galactose-rhamnose-mannose-abequose in the cytosol. Abequosyl transferase, no gene assigned.
- Acetyl-CoA + Undecaprenyl diphosphate galactose-rhamnose-mannose-abequose -> CoA + Undecaprenyl diphosphate galactose-rhamnose-mannose-abequose-acetyl in the cytosol. O-antigen Acetyl-Transferase, no gene assigned.
- DTTP + D-Glucose 1-phosphate + H+ -> DTDPglucose + Diphosphate in the cytosol. Glucose-1-phosphate thymidylyltransferase (EC 2.7.7.24), encoded by WP_090060948.1.
- DTDPglucose -> DTDP-4-dehydro-6-deoxy-D-glucose + H2O in the cytosol. DTDPglucose 4,6-dehydratase (EC 4.2.1.46), encoded by WP_090060946.1 or WP_090061117.1 or WP_090062906.1.
- DTDP-4-dehydro-6-deoxy-D-glucose -> DTDP-4-dehydro-6-deoxy-L-mannose in the cytosol. DTDP-4-dehydrorhamnose 3,5-epimerase (EC 5.1.3.13), encoded by WP_090060945.1.
- DTDP-4-dehydro-6-deoxy-L-mannose + H+ + NADPH -> DTDP-L-rhamnose + NADP+ in the cytosol. DTDP-4-dehydrorhamnose reductase (EC 1.1.1.133), encoded by WP_090060947.1.
- DTDP-L-rhamnose + Undecaprenyl diphosphate galactose -> DTDP + H+ + Undecaprenyl diphosphate galactose-rhamnose in the cytosol. Rhamnosyl transferase, no gene assigned.
- GDP-D-mannose + Undecaprenyl diphosphate galactose-rhamnose -> GDP + H+ + Undecaprenyl diphosphate galactose-rhamnose-mannose in the cytosol. Mannosyl transferase, no gene assigned.
- D-Glucose 1-phosphate + H+ + UTP -> Diphosphate + UDPglucose in the cytosol. UTP-glucose-1-phosphate uridylyltransferase (irreversible) (EC 2.7.7.9), encoded by WP_090061054.1.
- H2O + 2 NAD+ + UDPglucose -> 3 H+ + 2 NADH + UDP-D-glucuronate in the cytosol. UDPglucose 6-dehydrogenase (EC 1.1.1.22), encoded by WP_090061892.1.
- D-Fructose 6-phosphate + L-Glutamine -> D-Glucosamine 6-phosphate + L-Glutamate in the cytosol. Glutamine-fructose-6-phosphate transaminase (EC 2.6.1.16), encoded by WP_090056029.1.
- D-Glucosamine 1-phosphate <-> D-Glucosamine 6-phosphate in the cytosol. Phosphoglucosamine mutase (EC 5.4.2.10), encoded by WP_090055899.1.
- D-Glutamate <-> L-Glutamate in the cytosol. Glutamate racemase (EC 5.1.1.3), encoded by WP_090056408.1.
- GDP + H+ + D-Mannose 1-phosphate -> GDP-D-mannose + Phosphate in the cytosol. Mannose-1-phosphate guanylyltransferase (GDP) (EC 2.7.7.22), encoded by WP_090060960.1.
- GDP-D-mannose + H2O -> GDP + H+ + D-Mannose in the cytosol. GDP-mannose mannosyl hydrolase, no gene assigned.
- H2O + Two disacharide linked murein units, pentapeptide crosslinked tetrapeptide (A2pm->D-ala) (middle of chain) -> D-Alanine + Two disacharide linked murein units, tetrapeptide corsslinked tetrapeptide (A2pm->D-ala) (middle of chain) in the extracellular space. Murein D,D-carboxypeptidase (murein5px4p) (periplasm) (EC 3.4.16.4), encoded by WP_090061679.1.
- H2O + Three disacharide linked murein units (pentapeptide crosslinked tetrapeptide (A2pm->D-ala) tetrapeptide corsslinked tetrapeptide (A2pm->D-ala)) (middle of chain) -> D-Alanine + Three disacharide linked murein units (tetrapeptide crosslinked tetrapeptide (A2pm->D-ala) & tetrapeptide corsslinked tetrapeptide (A2pm->D-ala)) (middle of chain) in the extracellular space. Murein D,D-carboxypeptidase (murein5px4px4p) (periplasm) (EC 3.4.16.4), encoded by WP_090061679.1.
- H2O + Two linked disacharide pentapeptide murein units (uncrosslinked, middle of chain) -> D-Alanine + Two linked disacharide pentapeptide and tetrapeptide murein units (uncrosslinked, middle of chain) in the extracellular space. Murein D,D-carboxypeptidase (murein5p5p) (periplasm) (EC 3.4.16.4), encoded by WP_090061679.1.
- H2O + Two linked disacharide pentapeptide and tetrapeptide murein units (uncrosslinked, middle of chain) -> D-Alanine + Two linked disacharide tetrapeptide murein units (uncrosslinked, middle of chain) in the extracellular space. Murein D,D-carboxypeptidase (murein5p4p) (periplasm) (EC 3.4.16.4), encoded by WP_090061679.1.
- H2O + Two linked disacharide pentapeptide and tripeptide murein units (uncrosslinked, middle of chain) -> D-Alanine + Two linked disacharide tetrapeptide and tripeptide murein units (uncrosslinked, middle of chain) in the extracellular space. Murein D,D-carboxypeptidase (murein5p3p) (periplasm) (EC 3.4.16.4), encoded by WP_090061679.1.
- H2O + 1D-myo-Inositol 1-phosphate -> Myo-Inositol + Phosphate in the cytosol. Myo-inositol 1-phosphatase (EC 3.1.3.25), encoded by WP_090055658.1 or WP_090062345.1.
- H2O + Undecaprenyl diphosphate -> H+ + Phosphate + Undecaprenyl phosphate in the cytosol. Undecaprenyl-diphosphatase, encoded by WP_090060916.1.
- 2 H+ + Undecaprenyl phosphate + UDPgalactose -> UMP + Undecaprenyl diphosphate galactose in the cytosol. Undecaprenol-phosphate galactosephosphotransferase, no gene assigned.
- H2O + Undecaprenyl diphosphate -> H+ + Phosphate + Undecaprenyl phosphate in the extracellular space. Undecaprenyl-diphosphatase (periplasm), encoded by WP_090060916.1.

Subsystem: Cell Envelope Biosynthesis